Tetrahydrofolate interconversion in Dictyobacter arantiisoli

Class: One-carbon metabolism. Proteins placed by automatic annotation (unreviewed entries).

Member: glycine hydroxymethyltransferase (EC 2.1.2.1). Genes: glyA_1 (KDI_21400, A0A5A5TBP6), glyA_2 (KDI_36140, A0A5A5TEQ7)
  (6R)-5,10-methylene-5,6,7,8-tetrahydrofolate + glycine + H2O = (6S)-5,6,7,8-tetrahydrofolate + L-serine [RHEA:15481]
Member: methenyltetrahydrofolate cyclohydrolase (EC 3.5.4.9); methylenetetrahydrofolate dehydrogenase (NADP(+)) (EC 1.5.1.5). Genes: folD2 (KDI_45740, A0A5A5THF8)
  (6R)-5,10-methenyltetrahydrofolate + H2O = (6R)-10-formyltetrahydrofolate + H(+) [RHEA:23700]
  (6R)-5,10-methylene-5,6,7,8-tetrahydrofolate + NADP(+) = (6R)-5,10-methenyltetrahydrofolate + NADPH [RHEA:22812]
Other members. Genes: metF-2 (KDI_45310, A0A5A5THW5)
